A KEGG organism pathway
Organism: Chamaea fasciata (wrentit) (Eukaryotes > Animals > Birds > Passeriformes)
Genes are placed on KEGG's reference pathway by orthology. The organism may not use every step.
Only part of this genome's gene assignments is listed here.

Reactions
  Riboflavin => FMN. ATP + Riboflavin <=> ADP + FMN (R00549, EC 2.7.1.26). Catalysed by riboflavin kinase: RFK (136288520).
  FMN => FAD. ATP + FMN <=> Diphosphate + FAD (R00161, EC 2.7.7.2). Catalysed by FAD synthetase: FLAD1 (136303060).
  FAD => FMN. FAD + H2O <=> AMP + FMN (R00160, EC 3.6.1.9). Catalysed by ectonucleotide pyrophosphatase/phosphodiesterase family member 1/3: ENPP1 (136286978), ENPP3 (136286979).

The pathway described above: Riboflavin metabolism - Chamaea fasciata (wrentit)
KEGG pathway cfai00740
Class: Metabolism > Metabolism of cofactors and vitamins
